Carbon fixation pathways in prokaryotes - Pseudoduganella armeniaca
KEGG pathway masz00720
Organism: Pseudoduganella armeniaca (Prokaryotes > Bacteria > Betaproteobacteria > Pseudoduganella)
Derived from the reference map by orthology, which does not show that the pathway is active here.
Class: Metabolism > Energy metabolism

[Reductive citrate cycle (Arnon-Buchanan cycle) (module M00173, partly present)]
1. Acetyl-CoA => Pyruvate. Reaction R01196 or R10866. No gene is listed for this step.
2. Pyruvate => Phosphoenolpyruvate. ATP + Pyruvate + H2O <=> AMP + Phosphoenolpyruvate + Orthophosphate (R00199, EC 2.7.9.2). Catalysed by pyruvate, water dikinase: C9I28_17315.
3. Phosphoenolpyruvate => Oxaloacetate. Orthophosphate + Oxaloacetate <=> H2O + Phosphoenolpyruvate + CO2 (R00345, EC 4.1.1.31). Catalysed by phosphoenolpyruvate carboxylase: C9I28_11280.
4. Oxaloacetate => (S)-Malate. (S)-Malate + NAD+ <=> Oxaloacetate + NADH + H+ (R00342, EC 1.1.1.37). Catalysed by malate dehydrogenase: C9I28_21425.
5. (S)-Malate <=> Fumarate. (S)-Malate <=> Fumarate + H2O (R01082, EC 4.2.1.2). Catalysed by fumarate hydratase, class I: C9I28_08440; fumarate hydratase, class II: fumC (C9I28_09095).
6. Fumarate <=> Succinate. Quinone + Succinate <=> Hydroquinone + Fumarate (R02164, EC 1.3.5.1). Catalysed by succinate dehydrogenase flavoprotein subunit: C9I28_21405; succinate dehydrogenase iron-sulfur subunit: sdhB (C9I28_21400); succinate dehydrogenase cytochrome b subunit: sdhC (C9I28_21415); succinate dehydrogenase membrane anchor subunit: sdhD (C9I28_21410).
7. Succinate => Succinyl-CoA. ATP + Succinate + CoA <=> ADP + Orthophosphate + Succinyl-CoA (R00405, EC 6.2.1.5). Catalysed by succinyl-CoA synthetase alpha subunit: C9I28_04385; succinyl-CoA synthetase beta subunit: C9I28_04380.
8. Succinyl-CoA => 2-Oxoglutarate. Reaction R01197. No gene is listed for this step.
9. 2-Oxoglutarate => Isocitrate. Isocitrate + NADP+ <=> 2-Oxoglutarate + CO2 + NADPH + H+ (R00267, EC 1.1.1.42). Catalysed by isocitrate dehydrogenase: C9I28_09890, C9I28_09900.
10. Isocitrate => cis-Aconitate. Isocitrate <=> cis-Aconitate + H2O (R01900, EC 4.2.1.3). Catalysed by aconitate hydratase: acnA (C9I28_21440).
11. cis-Aconitate => Citrate. Citrate <=> cis-Aconitate + H2O (R01325, EC 4.2.1.3). Catalysed by aconitate hydratase: acnA.
12. Citrate => (3S)-Citryl-CoA. Reaction R01322. No gene is listed for this step.
13. (3S)-Citryl-CoA => Oxaloacetate + Acetyl-CoA. Reaction R00354. No gene is listed for this step.

[Further reactions]
Acetyl-CoA => Malonyl-CoA. ATP + Acetyl-CoA + HCO3- <=> ADP + Orthophosphate + Malonyl-CoA (R00742, EC 6.4.1.2). Catalysed by acetyl-CoA carboxylase, biotin carboxylase subunit: accC (C9I28_05640); acetyl-CoA carboxylase carboxyl transferase subunit alpha: C9I28_12430; acetyl-CoA carboxylase carboxyl transferase subunit beta: C9I28_21820; acetyl-CoA carboxylase biotin carboxyl carrier protein: C9I28_05645.
Acetoacetyl-CoA => Acetyl-CoA. 2 Acetyl-CoA <=> CoA + Acetoacetyl-CoA (R00238, EC 2.3.1.9). Catalysed by acetyl-CoA C-acetyltransferase: C9I28_15045, C9I28_01045, C9I28_25895, C9I28_24475, C9I28_02545.
10-Formyltetrahydrofolate => 5,10-Methenyltetrahydrofolate. 5,10-Methenyltetrahydrofolate + H2O <=> 10-Formyltetrahydrofolate + H+ (R01655, EC 3.5.4.9). Catalysed by methylenetetrahydrofolate dehydrogenase (NADP+) / methenyltetrahydrofolate cyclohydrolase: C9I28_23535.
5,10-Methenyltetrahydrofolate => 5,10-Methylenetetrahydrofolate. 5,10-Methylenetetrahydrofolate + NADP+ <=> 5,10-Methenyltetrahydrofolate + NADPH (R01220, EC 1.5.1.5). Catalysed by methylenetetrahydrofolate dehydrogenase (NADP+) / methenyltetrahydrofolate cyclohydrolase: C9I28_23535.
5,10-Methylenetetrahydrofolate => 5-Methyltetrahydrofolate. 5-Methyltetrahydrofolate + NAD+ <=> 5,10-Methylenetetrahydrofolate + NADH + H+ (R07168, EC 1.5.1.54). Catalysed by methylenetetrahydrofolate reductase (NADH): metF (C9I28_27010).
Acetate => Acetyl-CoA. ATP + Acetate + CoA <=> AMP + Diphosphate + Acetyl-CoA (R00235, EC 6.2.1.1). Catalysed by acetyl-CoA synthetase: acs (C9I28_08450).
